# Cell cycle organisation > DNA replication > preinitiation > origin recognition complex

Organism: Physcomitrium patens
Source: MapMan bin assignment (PLAZA 5.0)

Cell cycle organisation > DNA replication > preinitiation > origin recognition complex > component ORC1 (1):
LOC112286806

Cell cycle organisation > DNA replication > preinitiation > origin recognition complex > component ORC2 (1):
LOC112295064

Cell cycle organisation > DNA replication > preinitiation > origin recognition complex > component ORC3 (1):
- LOC112293621 (origin of replication complex subunit 3)

Cell cycle organisation > DNA replication > preinitiation > origin recognition complex > component ORC4 (1):
LOC112293180

Cell cycle organisation > DNA replication > preinitiation > origin recognition complex > component ORC5 (1):
LOC112294538

Cell cycle organisation > DNA replication > preinitiation > origin recognition complex > component ORC6 (3):
LOC112279674 LOC112290264 Pp3c3_920

Identifier: 13.2.1.1
Parent bin: Cell cycle organisation > DNA replication > preinitiation
Child terms with annotated genes: Cell cycle organisation > DNA replication > preinitiation > origin recognition complex > component ORC1 (1); Cell cycle organisation > DNA replication > preinitiation > origin recognition complex > component ORC2 (1); Cell cycle organisation > DNA replication > preinitiation > origin recognition complex > component ORC3 (1); Cell cycle organisation > DNA replication > preinitiation > origin recognition complex > component ORC4 (1); Cell cycle organisation > DNA replication > preinitiation > origin recognition complex > component ORC5 (1); Cell cycle organisation > DNA replication > preinitiation > origin recognition complex > component ORC6 (3)
